Phosphatidylglycerol biosynthesis in Oribacterium asaccharolyticum ACB7

Class: Phospholipid metabolism. Proteins placed by automatic annotation (unreviewed entries).

Sub-pathway: phosphatidylglycerol from CDP-diacylglycerol
Step 1 of 2: CDP-diacylglycerol--glycerol-3-phosphate 1-phosphatidyltransferase (EC 2.7.8.5). Genes: HMPREF9624_00627 (G9WUB7)
  a CDP-1,2-diacyl-sn-glycerol + sn-glycerol 3-phosphate = a 1,2-diacyl-sn-glycero-3-phospho-(1'-sn-glycero-3'-phosphate) + CMP + H(+) [RHEA:12593]
